Histidine metabolism - Vitis vinifera (wine grape)
KEGG pathway vvi00340
Organism: Vitis vinifera (wine grape) (Eukaryotes > Plants > Eudicots > Grape family)
The steps and any description are KEGG's general ones. This genome's genes are matched to them by orthology.
Class: Metabolism > Amino acid metabolism

Histidine biosynthesis, PRPP => histidine (module M00026, complete in this genome)
1. 5-Phospho-alpha-D-ribose 1-diphosphate <=> 1-(5-Phospho-D-ribosyl)-ATP. 1-(5-Phospho-D-ribosyl)-ATP + Diphosphate <=> ATP + 5-Phospho-alpha-D-ribose 1-diphosphate (R01071, EC 2.4.2.17). Catalysed by ATP phosphoribosyltransferase: 100256118.
2. 1-(5-Phospho-D-ribosyl)-ATP => Phosphoribosyl-AMP. 1-(5-Phospho-D-ribosyl)-ATP + H2O <=> Phosphoribosyl-AMP + Diphosphate (R04035, EC 3.6.1.31). Catalysed by phosphoribosyl-AMP cyclohydrolase / phosphoribosyl-ATP pyrophosphohydrolase: 100258301.
3. Phosphoribosyl-AMP => 5-(5-Phospho-D-ribosylaminoformimino)-1-(5-phosphoribosyl)-imidazole-4-carboxamide. Phosphoribosyl-AMP + H2O <=> 5-(5-Phospho-D-ribosylaminoformimino)-1-(5-phosphoribosyl)-imidazole-4-carboxamide (R04037, EC 3.5.4.19). Catalysed by phosphoribosyl-AMP cyclohydrolase / phosphoribosyl-ATP pyrophosphohydrolase: 100258301.
4. 5-(5-Phospho-D-ribosylaminoformimino)-1-(5-phosphoribosyl)-imidazole-4-carboxamide <=> N-(5'-Phospho-D-1'-ribulosylformimino)-5-amino-1-(5''-phospho-D-ribosyl)-4-imidazolecarboxamide (R04640, EC 5.3.1.16). Catalysed by phosphoribosylformimino-5-aminoimidazole carboxamide ribotide isomerase: 100251095.
5. N-(5'-Phospho-D-1'-ribulosylformimino)-5-amino-1-(5''-phospho-D-ribosyl)-4-imidazolecarboxamide => D-erythro-1-(Imidazol-4-yl)glycerol 3-phosphate. N-(5'-Phospho-D-1'-ribulosylformimino)-5-amino-1-(5''-phospho-D-ribosyl)-4-imidazolecarboxamide + L-Glutamine <=> D-erythro-1-(Imidazol-4-yl)glycerol 3-phosphate + 1-(5'-Phosphoribosyl)-5-amino-4-imidazolecarboxamide + L-Glutamate (R04558, EC 4.3.2.10). Catalysed by imidazole glycerol-phosphate synthase: 100262276.
6. D-erythro-1-(Imidazol-4-yl)glycerol 3-phosphate => 3-(Imidazol-4-yl)-2-oxopropyl phosphate. D-erythro-1-(Imidazol-4-yl)glycerol 3-phosphate <=> 3-(Imidazol-4-yl)-2-oxopropyl phosphate + H2O (R03457, EC 4.2.1.19). Catalysed by imidazoleglycerol-phosphate dehydratase: 100264953.
7. 3-(Imidazol-4-yl)-2-oxopropyl phosphate <=> L-Histidinol phosphate. L-Histidinol phosphate + 2-Oxoglutarate <=> 3-(Imidazol-4-yl)-2-oxopropyl phosphate + L-Glutamate (R03243, EC 2.6.1.9). Catalysed by histidinol-phosphate aminotransferase: 100241697, 100255576.
8. L-Histidinol phosphate => L-Histidinol. L-Histidinol phosphate + H2O <=> L-Histidinol + Orthophosphate (R03013, EC 3.1.3.15). Catalysed by inositol-phosphate phosphatase / L-galactose 1-phosphate phosphatase / histidinol-phosphatase: 100260677.
9. L-Histidinol => L-Histidinal. L-Histidinol + NAD+ <=> L-Histidinal + NADH + H+ (R03012, EC 1.1.1.23). Catalysed by histidinol dehydrogenase: 100253086.
10. L-Histidinal => L-Histidine. L-Histidinal + H2O + NAD+ <=> L-Histidine + NADH + H+ (R01163, EC 1.1.1.23). Catalysed by histidinol dehydrogenase: 100253086.

Further reactions
- Imidazole-4-acetaldehyde => Imidazole-4-acetate. Imidazole-4-acetaldehyde + NAD+ + H2O <=> Imidazole-4-acetate + NADH + H+ (R04065, EC 1.2.1.3). Catalysed by aldehyde dehydrogenase (NAD+): 100247106, 100248915, 100253650, 100259296, 100262043, 100262805, 100266331, 100267386; aldehyde dehydrogenase family 7 member A1: 100252622, 100261802.
- Carnosine => beta-Alanyl-N(pi)-methyl-L-histidine. S-Adenosyl-L-methionine + Carnosine <=> S-Adenosyl-L-homocysteine + beta-Alanyl-N(pi)-methyl-L-histidine (R02144, EC 2.1.1.22). Catalysed by carnosine N-methyltransferase: 100852521.

Modules complete in this genome
- Histidine biosynthesis, PRPP => histidine (M00026)
